Glycerophospholipid metabolism in Enterococcus sulfureus ATCC 49903

Class: Membrane lipid metabolism. Proteins placed by automatic annotation (unreviewed entries).

Member: glycerol-3-phosphate dehydrogenase [NAD(P)(+)] (EC 1.1.1.94); glycerol-3-phosphate dehydrogenase (NAD(+)) (EC 1.1.1.8). Genes: gpsA (I573_01870, S0P5N8)
  sn-glycerol 3-phosphate + NAD(+) = dihydroxyacetone phosphate + NADH + H(+) [RHEA:11092]
  sn-glycerol 3-phosphate + NADP(+) = dihydroxyacetone phosphate + NADPH + H(+) [RHEA:11096]
